Galactose metabolism in Paraburkholderia fungorum
Subsystem of Paraburkholderia_fungorum_MAG_06__testmultiplegenomes_RAST_fbamodel_SEED_model (TheMEMOLab/SalmonMicrobialGenomeAtlas_SMGA), a genome-scale metabolic model of Paraburkholderia fungorum. It holds 5 reactions and 5 genes.
The model file names no subsystems; reactions are grouped by the subsystem or pathway that their identifiers have in BiGG, VMH, KEGG or MetaCyc, so a group may be only a fragment of its pathway.

1. D-Galactonate hydro-lyase (rxn02173_c0), EC 4.2.1.6
   D-Galactonate => H2O + 2-Dehydro-3-deoxy-D-galactonate  (cytosol_0)
   Genes: Paraburkholderia_fungorum_MAG_06__testmultiplegenomes.RAST.CDS.1457

2. ATP:2-dehydro-3-deoxy-galactonokinase (rxn02429_c0), EC 2.7.1.178, 2.7.1.58
   ATP + 2-Dehydro-3-deoxy-D-galactonate => ADP + H+ + 2-Dehydro-3-deoxy-D-galactonate 6-phosphate  (cytosol_0)
   Genes: Paraburkholderia_fungorum_MAG_06__testmultiplegenomes.RAST.CDS.1341

3. 2 dehydro 3 deoxy D galactonate 6 phosphate D glyceraldehyde 3 phosphate lyase pyruvate forming (rxn00783_c0), EC 4.1.2.21, 4.1.2.55
   2-Dehydro-3-deoxy-D-galactonate 6-phosphate <=> Pyruvate + Glyceraldehyde3-phosphate  (cytosol_0)
   Genes: Paraburkholderia_fungorum_MAG_06__testmultiplegenomes.RAST.CDS.1342

4. Protein-N(pai)-phosphohistidine:sugar N(pai)-phosphotransferase (rxn06934_c0), EC 2.7.1.69
   Dulcose + Protein N-pros-phosphohistidine <=> Galactitol 1-phosphate + Protein histidine  (cytosol_0)
   Genes: Paraburkholderia_fungorum_MAG_06__testmultiplegenomes.RAST.CDS.883

5. N-Acetyl-D-galactosamine 6-phosphate amidohydrolase (rxn03504_c0), EC 3.5.1.25
   H2O + N-Acetyl-D-galactosamine 6-phosphate <=> Acetate + D-Galactosamine 6-phosphate  (cytosol_0)
   Genes: Paraburkholderia_fungorum_MAG_06__testmultiplegenomes.RAST.CDS.851